Glycine biosynthesis in Candidatus Accumulibacter cognatus

Class: Amino-acid biosynthesis. Proteins placed by automatic annotation (unreviewed entries).

Sub-pathway: glycine from L-serine
Step 1 of 1: glycine hydroxymethyltransferase (EC 2.1.2.1). Genes: glyA2 (AW06_001293, A0A080MK17)
  (6R)-5,10-methylene-5,6,7,8-tetrahydrofolate + glycine + H2O = (6S)-5,6,7,8-tetrahydrofolate + L-serine [RHEA:15481]
